Organism: Brucella oryzae. Proteins placed by automatic annotation (unreviewed entries).

Member: fructose-bisphosphate aldolase (EC 4.1.2.13). Genes: C3731_10555 (A0A2S7J0A0)
  beta-D-fructose 1,6-bisphosphate = D-glyceraldehyde 3-phosphate + dihydroxyacetone phosphate [RHEA:14729]

Pathway: Calvin cycle (carbohydrate biosynthesis) in Brucella oryzae.
